NAD(+) biosynthesis in Microscilla marina ATCC 23134

Class: Cofactor biosynthesis. Proteins placed by automatic annotation (unreviewed entries).

Sub-pathway: nicotinate D-ribonucleotide from nicotinate
Step 1 of 1: nicotinate phosphoribosyltransferase (EC 6.3.4.21). Genes: M23134_05245 (A1ZDK0)
  5-phospho-alpha-D-ribose 1-diphosphate + nicotinate + ATP + H2O = nicotinate beta-D-ribonucleotide + ADP + phosphate + diphosphate [RHEA:36163]

Sub-pathway: quinolinate from L-kynurenine
Step 1 of 3: kynurenine 3-monooxygenase (EC 1.14.13.9). Genes: kmo (M23134_00448, A1ZJ28)
  L-kynurenine + NADPH + O2 + H(+) = 3-hydroxy-L-kynurenine + NADP(+) + H2O [RHEA:20545]
Step 3 of 3: 3-hydroxyanthranilate 3,4-dioxygenase (EC 1.13.11.6). Genes: nbaC (M23134_00445, A1ZJ25)
  3-hydroxyanthranilate + O2 = (2Z,4Z)-2-amino-3-carboxymuconate 6-semialdehyde [RHEA:17953]

Sub-pathway: nicotinate D-ribonucleotide from quinolinate
Step 1 of 1: nicotinate-nucleotide diphosphorylase (carboxylating) (EC 2.4.2.19). Genes: M23134_08282 (A1ZQF8)
  nicotinate beta-D-ribonucleotide + CO2 + diphosphate = quinolinate + 5-phospho-alpha-D-ribose 1-diphosphate + 2 H(+) [RHEA:12733]

Sub-pathway: deamido-NAD(+) from nicotinate D-ribonucleotide
Step 1 of 1: nicotinate-nucleotide adenylyltransferase (EC 2.7.7.18). Genes: nadD (M23134_08434, A1ZR71)
  nicotinate beta-D-ribonucleotide + ATP + H(+) = deamido-NAD(+) + diphosphate [RHEA:22860]

Sub-pathway: NAD(+) from deamido-NAD(+) (L-Gln route)
Step 1 of 1: NAD(+) synthase (glutamine-hydrolyzing) (EC 6.3.5.1). Genes: nadE (M23134_03180, A1ZGC5), nadE (M23134_04582, A1ZXX0)
  deamido-NAD(+) + L-glutamine + ATP + H2O = L-glutamate + AMP + diphosphate + NAD(+) + H(+) [RHEA:24384]

Sub-pathway: NAD(+) from deamido-NAD(+) (ammonia route)
Step 1 of 1: NAD(+) synthase (EC 6.3.1.5). Genes: M23134_06541 (A1ZQS6)
  deamido-NAD(+) + NH4(+) + ATP = AMP + diphosphate + NAD(+) + H(+) [RHEA:21188]
